Cell wall organisation > pectin > homogalacturonan > modification and degradation
Trochodendron aralioides, MapMan bin assignment (PLAZA 5.0)

Identifier: 21.3.1.2
Parent bin: Cell wall organisation > pectin > homogalacturonan
Child terms with annotated genes: Cell wall organisation > pectin > homogalacturonan > modification and degradation > pectin methylesterase (50)

Cell wall organisation > pectin > homogalacturonan > modification and degradation > pectin methylesterase (50):
TAR375G0951, TAR365G1000, TAR636G1175, TAR371G0191, TAR625G1451, TAR365G0092, TAR636G2907, TAR365G1205, TAR626G1978, TAR624G1093, TAR624G0923, TAR629G1709, TAR375G0240, TAR624G0531, TAR626G0205, TAR624G1370, TAR624G1218, TAR216G0003, TAR369G0409, TAR362G0300, TAR381G0689, TAR624G0202, TAR362G1119, TAR636G2538, TAR633G0374,
TAR374G0341, TAR628G0865, TAR383G0252, TAR627G0237, TAR365G0797, TAR383G0323, TAR627G0523, TAR622G0595, TAR375G0656, TAR636G1927, TAR626G1735, TAR365G0758, TAR374G0940, TAR636G1667, TAR374G1124, TAR624G0066, TAR629G0394, TAR622G0048, TAR374G1606, TAR636G3073, TAR627G0394, TAR362G0836, TAR383G0032, TAR623G0019, TAR375G0532
